# Protein biosynthesis > ribosome biogenesis > large ribosomal subunit (LSU) > LSU processome > pre-60S ribosomal subunit nuclear assembly > assembly factor (RPF1)

Organism: Solanum lycopersicum
Source: MapMan bin assignment (PLAZA 5.0)

Genes assigned to this bin (1):
- Solyc11g066280.3

Identifier: 17.1.2.2.1.4
Parent bin: Protein biosynthesis > ribosome biogenesis > large ribosomal subunit (LSU) > LSU processome > pre-60S ribosomal subunit nuclear assembly
